# Histidine metabolism - Prodigiosinella confusarubida ATCC 39006
KEGG pathway serq00340
Organism: Prodigiosinella confusarubida ATCC 39006 (Prokaryotes > Bacteria > Enterobacteria > Prodigiosinella)
Derived from the reference map by orthology, which does not show that the pathway is active here.
Class: Metabolism > Amino acid metabolism

[Histidine biosynthesis, PRPP => histidine (module M00026, complete in this genome)]
1) 5-Phospho-alpha-D-ribose 1-diphosphate <=> 1-(5-Phospho-D-ribosyl)-ATP. 1-(5-Phospho-D-ribosyl)-ATP + Diphosphate <=> ATP + 5-Phospho-alpha-D-ribose 1-diphosphate (R01071, EC 2.4.2.17). Catalysed by ATP phosphoribosyltransferase: CWC46_15680.
2) 1-(5-Phospho-D-ribosyl)-ATP => Phosphoribosyl-AMP. 1-(5-Phospho-D-ribosyl)-ATP + H2O <=> Phosphoribosyl-AMP + Diphosphate (R04035, EC 3.6.1.31). Catalysed by phosphoribosyl-AMP cyclohydrolase / phosphoribosyl-ATP pyrophosphohydrolase: CWC46_15715.
3) Phosphoribosyl-AMP => 5-(5-Phospho-D-ribosylaminoformimino)-1-(5-phosphoribosyl)-imidazole-4-carboxamide. Phosphoribosyl-AMP + H2O <=> 5-(5-Phospho-D-ribosylaminoformimino)-1-(5-phosphoribosyl)-imidazole-4-carboxamide (R04037, EC 3.5.4.19). Catalysed by phosphoribosyl-AMP cyclohydrolase / phosphoribosyl-ATP pyrophosphohydrolase: CWC46_15715.
4) 5-(5-Phospho-D-ribosylaminoformimino)-1-(5-phosphoribosyl)-imidazole-4-carboxamide <=> N-(5'-Phospho-D-1'-ribulosylformimino)-5-amino-1-(5''-phospho-D-ribosyl)-4-imidazolecarboxamide (R04640, EC 5.3.1.16). Catalysed by phosphoribosylformimino-5-aminoimidazole carboxamide ribotide isomerase: hisA (CWC46_15705).
5) N-(5'-Phospho-D-1'-ribulosylformimino)-5-amino-1-(5''-phospho-D-ribosyl)-4-imidazolecarboxamide => D-erythro-1-(Imidazol-4-yl)glycerol 3-phosphate. N-(5'-Phospho-D-1'-ribulosylformimino)-5-amino-1-(5''-phospho-D-ribosyl)-4-imidazolecarboxamide + L-Glutamine <=> D-erythro-1-(Imidazol-4-yl)glycerol 3-phosphate + 1-(5'-Phosphoribosyl)-5-amino-4-imidazolecarboxamide + L-Glutamate (R04558, EC 4.3.2.10). Catalysed by imidazole glycerol-phosphate synthase subunit HisF: hisF (CWC46_15710); imidazole glycerol-phosphate synthase subunit HisH: hisH (CWC46_15700).
6) D-erythro-1-(Imidazol-4-yl)glycerol 3-phosphate => 3-(Imidazol-4-yl)-2-oxopropyl phosphate. D-erythro-1-(Imidazol-4-yl)glycerol 3-phosphate <=> 3-(Imidazol-4-yl)-2-oxopropyl phosphate + H2O (R03457, EC 4.2.1.19). Catalysed by imidazoleglycerol-phosphate dehydratase / histidinol-phosphatase: CWC46_15695.
7) 3-(Imidazol-4-yl)-2-oxopropyl phosphate <=> L-Histidinol phosphate. L-Histidinol phosphate + 2-Oxoglutarate <=> 3-(Imidazol-4-yl)-2-oxopropyl phosphate + L-Glutamate (R03243, EC 2.6.1.9). Catalysed by histidinol-phosphate aminotransferase: hisC (CWC46_08175), CWC46_15690.
8) L-Histidinol phosphate => L-Histidinol. L-Histidinol phosphate + H2O <=> L-Histidinol + Orthophosphate (R03013, EC 3.1.3.15). Catalysed by imidazoleglycerol-phosphate dehydratase / histidinol-phosphatase: CWC46_15695.
9) L-Histidinol => L-Histidinal. L-Histidinol + NAD+ <=> L-Histidinal + NADH + H+ (R03012, EC 1.1.1.23). Catalysed by histidinol dehydrogenase: hisD (CWC46_08150), hisD (CWC46_15685).
10) L-Histidinal => L-Histidine. L-Histidinal + H2O + NAD+ <=> L-Histidine + NADH + H+ (R01163, EC 1.1.1.23). Catalysed by histidinol dehydrogenase: hisD.

[Histidine degradation, histidine => N-formiminoglutamate => glutamate (module M00045, complete in this genome)]
1) L-Histidine => Urocanate. L-Histidine <=> Urocanate + Ammonia (R01168, EC 4.3.1.3). Catalysed by histidine ammonia-lyase: hutH (CWC46_08185), CWC46_09700.
2) Urocanate => 4-Imidazolone-5-propanoate. 4-Imidazolone-5-propanoate <=> Urocanate + H2O (R02914, EC 4.2.1.49). Catalysed by urocanate hydratase: CWC46_08180.
3) 4-Imidazolone-5-propanoate => N-Formimino-L-glutamate. 4-Imidazolone-5-propanoate + H2O <=> N-Formimino-L-glutamate (R02288, EC 3.5.2.7). Catalysed by imidazolonepropionase: CWC46_09665.
4) N-Formimino-L-glutamate => N-Formyl-L-glutamate. N-Formimino-L-glutamate + H2O <=> N-Formyl-L-glutamate + Ammonia (R02286, EC 3.5.3.13). Catalysed by formimidoylglutamate deiminase: CWC46_09670.
5) N-Formyl-L-glutamate => L-Glutamate. N-Formyl-L-glutamate + H2O <=> Formate + L-Glutamate (R00525, EC 3.5.1.68). Catalysed by N-formylglutamate deformylase: hutG (CWC46_09660).

[Further reactions]
- Imidazole-4-acetaldehyde => Imidazole-4-acetate. Imidazole-4-acetaldehyde + NAD+ + H2O <=> Imidazole-4-acetate + NADH + H+ (R04065, EC 1.2.1.3). Catalysed by aldehyde dehydrogenase (NAD+): CWC46_09200, CWC46_17115, CWC46_22080.

[Compounds on the reference map, across all species]
L-Glutamate; 2-Oxoglutarate; L-Aspartate; 5-Phospho-alpha-D-ribose 1-diphosphate; L-Histidine; Carnosine; Histamine; N-Formimino-L-glutamate; Urocanate; L-Histidinol; N-Formyl-L-aspartate; N-Formyl-L-glutamate; L-Histidinol phosphate; N(pi)-Methyl-L-histidine; beta-Alanyl-N(pi)-methyl-L-histidine; 3-(Imidazol-4-yl)-2-oxopropyl phosphate; L-Histidinal; 1-(5-Phospho-D-ribosyl)-ATP; Phosphoribosyl-AMP; Imidazole-4-acetate; Imidazol-5-yl-pyruvate; N-Formimino-L-aspartate; 4-Imidazolone-5-propanoate; 1-(5-Phosphoribosyl)imidazole-4-acetate; D-erythro-1-(Imidazol-4-yl)glycerol 3-phosphate; 1-(5'-Phosphoribosyl)-5-amino-4-imidazolecarboxamide; 5-(5-Phospho-D-ribosylaminoformimino)-1-(5-phosphoribosyl)-imidazole-4-carboxamide; N-(5'-Phospho-D-1'-ribulosylformimino)-5-amino-1-(5''-phospho-D-ribosyl)-4-imidazolecarboxamide; N-Methylhistamine; Imidazole-4-acetaldehyde; (1-Ribosylimidazole)-4-acetate; 4-Imidazolone-5-acetate; 4-(beta-Acetylaminoethyl)imidazole; Hydantoin-5-propionate; Imidazole lactate; Ergothioneine; Thiourocanic acid; 4-Oxoglutaramate; Hercynine; Methylimidazole acetaldehyde; Methylimidazoleacetic acid; N-Carbamyl-L-glutamate; Isoglutamine; Formylisoglutamine; Dihydrourocanate; S-(Hercyn-2-yl)-L-cysteine S-oxide; gamma-L-Glutamyl-S-(hercyn-2-yl)-L-cysteine S-oxide

[Modules complete in this genome]
- Histidine biosynthesis, PRPP => histidine (M00026)
- Histidine degradation, histidine => N-formiminoglutamate => glutamate (M00045)

[Related pathways]
- Pentose phosphate pathway; Purine metabolism; Alanine, aspartate and glutamate metabolism
